Beta oxidation of unsaturated fatty acids (n-7) (peroxisomal) in Rhinopithecus roxellana
Subsystem of 61622 (GEMsforTrophicLevels), a genome-scale metabolic model of Rhinopithecus roxellana. It holds 8 reactions and 9 genes.

reaction | equation | compartment | EC | gene rule | PMID
HMR_3356 | (13Z)-eicosenoyl-CoA + O2 -> H2O2 + trans,cis-2,13-eicosadienoyl-CoA | peroxisome | 1.3.3.6 | ACOX1 or ACOX3 | -
HMR_3357 | H2O + trans,cis-2,13-eicosadienoyl-CoA -> 3(S)-hydroxy-13-cis-eicosenoyl-CoA | peroxisome | 4.2.1.17 | HADHA and ECI2 and ECI1 and EHHADH | -
HMR_3358 | 3(S)-hydroxy-13-cis-eicosenoyl-CoA + NAD+ -> 3-oxo-13-cis-eicosenoyl-CoA + H+ + NADH | peroxisome | 1.1.1.35, 1.1.1.211 | HSD17B4 and ACAA1 and EHHADH | -
HMR_3359 | 3-oxo-13-cis-eicosenoyl-CoA + CoA -> acetyl-CoA + cis-vaccenoyl-CoA | peroxisome | 2.3.1.16 | ACAA1 and MYO5B | -
HMR_3360 | cis-vaccenoyl-CoA + O2 -> H2O2 + trans,cis-octadeca-2,11-dienoyl-CoA | peroxisome | 1.3.3.6 | ACOX1 or ACOX3 | -
HMR_3361 | H2O + trans,cis-octadeca-2,11-dienoyl-CoA -> (S)-3-hydroxy-11-cis-octadecenoyl-CoA | peroxisome | 4.2.1.17 | HADHA and ECI2 and ECI1 and EHHADH | -
HMR_3362 | (S)-3-hydroxy-11-cis-octadecenoyl-CoA + NAD+ -> 3-oxo-11-cis-octadecenoyl-CoA + H+ + NADH | peroxisome | 1.1.1.35, 1.1.1.211 | HSD17B4 and ACAA1 and EHHADH | -
HMR_3363 | 3-oxo-11-cis-octadecenoyl-CoA + CoA -> acetyl-CoA + palmitoleoyl-CoA | peroxisome | 2.3.1.16 | ACAA1 and MYO5B | -